Flower development

Organism: Secale cereale
Source: Plant Reactome R-SCR-9609102; GO: flower development (GO:0009908)

Inferred computationally, by protein orthology, from the curated rice pathway; names of forms and residue numbers follow that pathway's proteins.

Parent pathway: Reproductive structure development

Steps (the source gives no order; links and order are inferred where one step's product is used by another):

Step 1. Formation of FDML1:FDML2 heterodimer
Inputs: SECCE7Rv1G0491100 + Homologues of FDML2
Outputs: FDML1:FDML2 heterodimer
Location: cytosol
Where:
  Homologues of FDML2 = any of SECCE3Rv1G0181090, SECCE4Rv1G0229460, SECCE3Rv1G0180610
  FDML1:FDML2 heterodimer = complex of SECCE7Rv1G0491100, Homologues of FDML2
Next: step 2

Step 2. Translocation of FDML1:FDML2 heterodimer
Inputs: FDML1:FDML2 heterodimer
Outputs: FDML1:FDML2 heterodimer
Location: cytosol

Step 3. Translocation of Hd3a:14-3-3 protein heterotetramer
Inputs: Hd3a:GF14C heterotetramer
Outputs: Hd3a:GF14C heterotetramer
Location: cytosol
Where:
  Hd3a:GF14C heterotetramer = complex of 2 Ghost homologue of GF14C, 2 SECCE4Rv1G0262780

Step 4. Formation of MADS14:MADS15 heterodimer
Inputs: SECCE5Rv1G0353290 + SECCE2Rv1G0097630
Outputs: MADS14:MADS15 heterodimer
Location: nucleoplasm
Where:
  MADS14:MADS15 heterodimer = complex of SECCE5Rv1G0353290, SECCE2Rv1G0097630

Members (7): SECCE2Rv1G0097630, SECCE3Rv1G0180610, SECCE3Rv1G0181090, SECCE4Rv1G0229460, SECCE4Rv1G0262780, SECCE5Rv1G0353290, SECCE7Rv1G0491100